Pathway: MAPK signaling pathway - Astyanax mexicanus (Mexican tetra) (part 2 of 2)
KEGG pathway amex04010
Organism: Astyanax mexicanus (Mexican tetra) (Eukaryotes > Animals > Fishes > Characiformes)
Genes are placed on KEGG's reference pathway by orthology. The organism may not use every step.

Genes:
* map4k2 (103033234): mitogen-activated protein kinase kinase kinase kinase 2 [K04414; EC 2.7.11.1]
* cacna1db (103033357): voltage-dependent L-type calcium channel subunit alpha-1D isoform X1 [K04851]
* chuk (103033415): inhibitor of nuclear factor kappa-B kinase subunit alpha [K04467; EC 2.7.11.10]
* fgf7 (103033484): fibroblast growth factor 7 [K04358]
* mapkapk2a (103033501): MAP kinase-activated protein kinase 2 isoform X1 [K04443; EC 2.7.11.1]
* 103033543: receptor tyrosine-protein kinase erbB-4 [K05085; EC 2.7.10.1]
* angpt1 (103033612): angiopoietin-1 isoform X1 [K05465]
* hgfb (103033838): hepatocyte growth factor [K05460]
* nr4a1 (103033875): nuclear receptor subfamily 4 group A member 1 [K04465]
* arrb1 (103033879): beta-arrestin-1 [K04439]
* cacna1fb (103033957): calcium channel, voltage-dependent, L type, alpha 1F subunit isoform X2 [K04853]
* ngfrb (103033971): nerve growth factor receptor b [K02583]
* dusp5 (103033988): dual specificity protein phosphatase 5 [K04459; EC 3.1.3.16, 3.1.3.48]
* myca (103033997): transcriptional regulator Myc-A [K04377]
* rac1a (103034053): ras-related C3 botulinum toxin substrate 1 [K04392]
* prkacbb (103034112): protein kinase, cAMP-dependent, catalytic, beta b [K04345; EC 2.7.11.11]
* mapk8a (103034138): mitogen-activated protein kinase 8 isoform X3 [K04440; EC 2.7.11.24]
* tgfbr1b (103034175): TGF-beta receptor type-1b [K04674; EC 2.7.11.30]
* pla2g4ab (103034242): cytosolic phospholipase A2 [K16342; EC 3.1.1.4]
* cacna1fa (103034295): voltage-dependent L-type calcium channel subunit alpha-1F [K04853]
* cacnb1 (103034298): voltage-dependent L-type calcium channel subunit beta-1 isoform X1 [K04862]
* 103034300: artemin [K25415]
* dusp3a (103034315): dual specificity protein phosphatase 3 [K17614; EC 3.1.3.16, 3.1.3.48]
* rapgef2b (103034322): rap guanine nucleotide exchange factor 2 isoform X1 [K08018]
* cacna1ab (103034375): calcium channel, voltage-dependent, P/Q type, alpha 1A subunit, b isoform X1 [K04344]
* cdc42l2 (103034468): cell division cycle 42 like 2 [K04393]
* max (103034487): protein max isoform X1 [K04453]
* mapk8ip1b (103034521): C-Jun-amino-terminal kinase-interacting protein 1 isoform X2 [K04434]
* ppp5c (103034548): serine/threonine-protein phosphatase 5 [K04460; EC 3.1.3.16]
* pla2g4aa (103034573): cytosolic phospholipase A2 [K16342; EC 3.1.1.4]
* elk1 (103034577): ETS domain-containing protein Elk-3 [K04375]
* map3k3 (103034596): mitogen-activated protein kinase kinase kinase 3 [K04421; EC 2.7.11.25]
* kitlga (103034617): kit ligand a [K05461]
* mef2cb (103034712): myocyte enhancer factor 2cb isoform X2 [K04454]
* insrb (103034736): insulin receptor b [K04527; EC 2.7.10.1]
* cdc25b (103034961): M-phase inducer phosphatase 2 [K05866; EC 3.1.3.48]
* fgf18b (103034963): fibroblast growth factor 18b [K04358]
* mef2ca (103034979): myocyte enhancer factor 2ca isoform X1 [K04454]
* cacna2d3 (103035144): voltage-dependent calcium channel subunit alpha-2/delta-3 isoform X1 [K04860]
* angpt2a (103035182): angiopoietin-2a [K05466]
* rap1b (103035254): ras-related protein Rap-1b [K07836]
* cacnb2a (103035300): voltage-dependent L-type calcium channel subunit beta-2 isoform X2 [K04863]
* mapk9 (103035319): mitogen-activated protein kinase 9 isoform X1 [K04440; EC 2.7.11.24]
* fgf8a (103035330): fibroblast growth factor 8 precursor [K04358]
* vegfaa (103035447): vascular endothelial growth factor A-A isoform X1 [K05448]
* ppm1bb (103035481): protein phosphatase 1bb isoform X1 [K04461; EC 3.1.3.16]
* crk (103035530): adapter molecule crk [K04438]
* mapk8ip3 (103035578): C-Jun-amino-terminal kinase-interacting protein 3 isoform X1 [K04436]
* mapk11 (103035641): mitogen-activated protein kinase 11 [K04441; EC 2.7.11.24]
* bdnf (103035730): brain-derived neurotrophic factor isoform X2 [K04355]
* ppm1ab (103035785): protein phosphatase, Mg2+/Mn2+ dependent, 1Ab [K04457; EC 3.1.3.16]
* taok3a (103035815): serine/threonine-protein kinase TAO3 isoform X1 [K04429; EC 2.7.11.1]
* rasa1a (103035872): ras GTPase-activating protein 1 isoform X1 [K04352]
* cacnb3a (103035950): voltage-dependent L-type calcium channel subunit beta-3a isoform X1 [K04864]
* mapk12b (103035956): mitogen-activated protein kinase 12b [K04441; EC 2.7.11.24]
* prkcba (103036012): protein kinase C, beta a isoform X1 [K19662; EC 2.7.11.13]
* cacna1sa (103036105): calcium channel, voltage-dependent, L type, alpha 1S subunit, a [K04857]
* gadd45bb (103036194): growth arrest and DNA-damage-inducible, beta b [K04402]
* igf1 (103036238): insulin-like growth factor I [K05459]
* rapgef2a (103036243): rap guanine nucleotide exchange factor 2 isoform X1 [K08018]
* fgf6a (103036267): fibroblast growth factor 6a [K04358]
* gadd45ga (103036359): growth arrest and DNA-damage-inducible, gamma a [K04402]
* traf2a (103036375): TNF receptor-associated factor 2 [K03173; EC 2.3.2.27]
* rasa2 (103036376): ras GTPase-activating protein 2 [K08053]
* ntrk2a (103036414): neurotrophic tyrosine kinase, receptor, type 2a [K04360; EC 2.7.10.1]
* 103036428: ephrin-A2 [K05462]
* mknk2a (103036450): MAP kinase-interacting serine/threonine-protein kinase 2a [K04372; EC 2.7.11.1]
* pdgfrb (103036483): platelet-derived growth factor receptor beta [K05089; EC 2.7.10.1]
* rps6ka2 (103036630): ribosomal protein S6 kinase alpha-2 [K04373; EC 2.7.11.1]
* fosaa (103036705): protein c-Fos [K04379]
* cacnb3b (103036708): voltage-dependent L-type calcium channel subunit beta-4 [K04864]
* mapkapk5 (103036713): MAP kinase-activated protein kinase 5 [K04442; EC 2.7.11.1]
* 103036820: interleukin 1 receptor type I [K04386]
* fgfr1a (103036914): fibroblast growth factor receptor 1-A isoform X1 [K04362; EC 2.7.10.1]
* braf (103036930): serine/threonine-protein kinase B-raf isoform X2 [K04365; EC 2.7.11.1]
* 103037189: Max protein [K04453]
* arrb2b (103037278): arrestin, beta 2b [K04439]
* efna5b (103037312): ephrin-A5b [K05462]
* ppp3r1a (103037384): calcineurin subunit B type 1 [K06268]
* sos2 (103037386): son of sevenless homolog 2 [K03099]
* 103037427: tumor protein p53 [K04451]
* igf1ra (103037538): insulin-like growth factor 1a receptor [K05087; EC 2.7.10.1]
* nlk2 (103037551): serine/threonine-protein kinase NLK [K04468; EC 2.7.11.24]
* pdgfba (103037777): bromodomain-containing protein 4B isoform X1 [K17386]
* fgf2 (103037892): fibroblast growth factor 2 [K18497]
* flt4 (103037902): vascular endothelial growth factor receptor 3 isoform X1 [K05097; EC 2.7.10.1]
* cacna1bb (103037904): voltage-dependent N-type calcium channel subunit alpha-1B isoform X1 [K04849]
* kitlgb (103037950): kit ligand b [K05461]
* pak1 (103037975): serine/threonine-protein kinase PAK 1 [K04409; EC 2.7.11.1]
* 103038099: receptor tyrosine-protein kinase erbB-4 [K05085; EC 2.7.10.1]
* 103038106: serine/threonine kinase 4 [K04411]
* fgf1b (103038135): fibroblast growth factor 1b [K18496]
* cacna1ha (103038138): voltage-dependent T-type calcium channel subunit alpha-1H isoform X2 [K04855]
* gadd45ab (103038163): growth arrest and DNA-damage-inducible, alpha, b [K04402]
* mycb (103038167): transcriptional regulator Myc-B [K04377]
* dusp2 (103038175): dual specificity protein phosphatase 2 [K04459; EC 3.1.3.16, 3.1.3.48]
* 103038185: neurturin [K25414]
* rasgrf2b (103038226): ras-specific guanine nucleotide-releasing factor 2 isoform X1 [K12326]
* kras (103038241): GTPase KRas isoform X1 [K07827]
* si:ch211-1i11.3 (103038360): mitogen-activated protein kinase kinase kinase 5 [K04426; EC 2.7.11.25]
* dusp1 (103038437): dual specificity protein phosphatase 1 [K21278; EC 3.1.3.16, 3.1.3.48]
* gng12b (103038496): guanine nucleotide-binding protein G(I)/G(S)/G(O) subunit gamma-12 [K04347]
* tab1 (103038577): TGF-beta-activated kinase 1 and MAP3K7-binding protein 1 [K04403]
* kdrl (103038588): vascular endothelial growth factor receptor kdr-like [K05096; EC 2.7.10.1]
* pak2a (103038595): serine/threonine-protein kinase PAK 2a [K04410; EC 2.7.11.1]
* mapkapk3 (103038695): MAP kinase-activated protein kinase 3 [K04444; EC 2.7.11.1]
* nfkb1 (103038869): nuclear factor NF-kappa-B p105 subunit [K02580]
* 103038949: C-crk adapter molecule crk [K04438]
* casp3a (103039001): caspase-3a [K02187; EC 3.4.22.56]
* 103039224: growth arrest and DNA-damage-inducible protein [K04402]
* map3k7 (103039333): mitogen-activated protein kinase kinase kinase 7 isoform X1 [K04427; EC 2.7.11.25]
* ppp3cca (103039366): protein phosphatase 3, catalytic subunit, gamma isozyme, a isoform X1 [K04348; EC 3.1.3.16]
* rps6kal (103039395): ribosomal protein S6 kinase alpha-6 [K04373; EC 2.7.11.1]
* hsp70.3 (103039436): heat shock cognate 70-kd protein, tandem duplicate 3 [K03283]
* insra (103039445): insulin receptor a [K04527; EC 2.7.10.1]
* 103039485: sterile alpha motif and leucine zipper containing kinase AZK [K04424; EC 2.7.11.25]
* 103039613: cell division control protein 42 homolog [K04393]
* csf1ra (103039626): macrophage colony-stimulating factor 1 receptor isoform X1 [K05090; EC 2.7.10.1]
* nras (103039914): GTPase NRas [K07828]
* 103039925: voltage-dependent calcium channel gamma-2 [K04867]
* ikbkb (103040024): inhibitor of nuclear factor kappa-B kinase subunit beta [K07209; EC 2.7.11.10]
* hrasb (103040103): HRas proto-oncogene, GTPase b [K02833]
* akt3b (103040186): RAC-gamma serine/threonine-protein kinase [K04456; EC 2.7.11.1]
* stmn1b (103040240): stathmin 1b [K04381]
* mapk12a (103040333): mitogen-activated protein kinase 12 [K04441; EC 2.7.11.24]
* nf1b (103040527): neurofibromin [K08052]
* rasgrp4 (103040566): RAS guanyl-releasing protein 4 isoform X1 [K04350]
* mapk8b (103040580): mitogen-activated protein kinase 8 isoform X1 [K04440; EC 2.7.11.24]
* dusp10 (103040584): dual specificity protein phosphatase 10 [K20216; EC 3.1.3.16, 3.1.3.48]
* rasgrp3 (103040612): ras guanyl-releasing protein 3 [K12362]
* akt1 (103040659): RAC-alpha serine/threonine-protein kinase [K04456; EC 2.7.11.1]
* pdgfc (103040737): platelet-derived growth factor C [K05450]
* rasgrf2a (103040754): LOW QUALITY PROTEIN: ras-specific guanine nucleotide-releasing factor 2 [K12326]
* 103040841: nuclear receptor subfamily 4 group A member 1 [K04465]
* rps6ka4 (103040978): ribosomal protein S6 kinase alpha-4 [K16510; EC 2.7.11.1]
* cacnb4b (103041078): voltage-dependent L-type calcium channel subunit beta-4b isoform X1 [K04865]
* ptprr (103041310): receptor-type tyrosine-protein phosphatase R isoform X1 [K04458; EC 3.1.3.48]
* mapk3 (103041389): mitogen-activated protein kinase 3 [K04371; EC 2.7.11.24]
* cacna1c (103041474): voltage-dependent L-type calcium channel subunit alpha-1C isoform X1 [K04850]
* map4k6 (103041634): mitogen-activated protein kinase kinase kinase kinase 6 [K04414; EC 2.7.11.1]
* 103041713: mitogen-activated protein kinase kinase kinase kinase 4 [K04407; EC 2.7.11.1]
* 103041971: insulin [K04526]
* zgc:171775 (103042110): STKc_p38 domain-containing protein [K04441; EC 2.7.11.24]
* cacng4a (103042184): voltage-dependent calcium channel gamma-4 subunit [K04869]
* ppm1nb (103042386): protein phosphatase, Mg2+/Mn2+ dependent, 1Nb (putative) [K04457; EC 3.1.3.16]
* cacna2d4a (103042398): voltage-dependent calcium channel subunit alpha-2/delta-4 [K04861]
* cacna2d4b (103042404): voltage-dependent calcium channel subunit alpha-2/delta-4 isoform X1 [K04861]
* mecom (103042447): MDS1 and EVI1 complex locus protein EVI1-A isoform X13 [K04462; EC 2.1.1.367]
* tgfb5 (103042476): transforming growth factor beta-2 proprotein [K13376]
* efna3a (103042500): ephrin-A3 [K05462]
* cacng1a (103042501): calcium channel, voltage-dependent, gamma subunit 1a [K04866]
* map3k1 (103042517): mitogen-activated protein kinase kinase kinase 1 isoform X2 [K04416; EC 2.7.11.25]
* hspb1 (103042520): heat shock protein beta-1 [K04455]
* gadd45ba (103042551): growth arrest and DNA-damage-inducible, beta a [K04402]
* tgfbr2a (103042559): TGF-beta receptor type-2 [K04388; EC 2.7.11.30]
* rps6ka5 (103042710): ribosomal protein S6 kinase alpha-5 [K04445; EC 2.7.11.1]
* map3k21 (103042822): mitogen-activated protein kinase kinase kinase 21 isoform X1 [K17534; EC 2.7.11.25]
* prkcg (103042824): protein kinase C alpha type [K19663; EC 2.7.11.13]
* ppp3r1b (103042847): calcineurin subunit B type 1b [K06268]
* erbb2 (103042851): receptor tyrosine-protein kinase erbB-2 [K05083; EC 2.7.10.1]
* cacng5a (103042907): calcium channel, voltage-dependent, gamma subunit 5a isoform X1 [K04870]
* fgf4 (103042923): fibroblast growth factor 4 [K04358]
* map2k4b (103042940): dual specificity mitogen-activated protein kinase kinase 4b isoform X1 [K04430; EC 2.7.12.2]
* si:ch211-153j24.3 (103042954): protein c-Fos [K04379]
* elk4 (103043016): ETS domain-containing protein Elk-4 [K04376]
* mapk10 (103043065): mitogen-activated protein kinase 10 isoform X1 [K04440; EC 2.7.11.24]
* mapk13 (103043112): mitogen-activated protein kinase 13 [K04441; EC 2.7.11.24]
* 103043117: RAS guanyl-releasing protein 1 [K04350]
* cacna1g (103043155): voltage-dependent T-type calcium channel subunit alpha-1G isoform X1 [K04854]
* csf1rb (103043165): macrophage colony-stimulating factor 1 receptor 1 [K05090; EC 2.7.10.1]
* nrtn (103043175): neurturin [K25414]
* fosab (103043278): v-fos FBJ murine osteosarcoma viral oncogene homolog Ab [K04379]
* map3k14a (103043321): mitogen-activated protein kinase kinase kinase 14 [K04466; EC 2.7.11.25]
* hspa8 (103043364): heat shock cognate 71 kDa protein [K03283]
* mknk2b (103043494): MAP kinase-interacting serine/threonine-protein kinase 2b [K04372; EC 2.7.11.1]
* araf (103043654): serine/threonine-protein kinase A-Raf isoform X1 [K08845; EC 2.7.11.1]
* efna1a (103043830): ephrin-A1a [K05462]
* ikbkg (103043929): NF-kappa-B essential modulator isoform X1 [K07210]
* ppp3cb (103043949): serine/threonine-protein phosphatase 2B catalytic subunit beta isoform isoform X1 [K04348; EC 3.1.3.16]
* hspa1b (103043955): heat shock 70 kDa protein-like [K03283]
* cacna1da (103043956): calcium channel, voltage-dependent, L type, alpha 1D subunit, a isoform X2 [K04851]
* prkcaa (103044047): protein kinase C, alpha, a [K02677; EC 2.7.11.13]
* 103044147: voltage-dependent calcium channel alpha-2/delta-1 [K04858]
* ntrk2b (103044160): neurotrophic tyrosine kinase, receptor, type 2b [K04360; EC 2.7.10.1]
* myd88 (103044166): myeloid differentiation primary response protein MyD88 [K04729]
* map4k4 (103044218): mitogen-activated protein kinase kinase kinase kinase 4 isoform X1 [K04407; EC 2.7.11.1]
* irak1 (103044222): interleukin-1 receptor-associated kinase 1 [K04730; EC 2.7.11.1]
* pdgfra (103044267): platelet-derived growth factor receptor alpha [K04363; EC 2.7.10.1]
* mapk8ip1a (103044273): C-Jun-amino-terminal kinase-interacting protein 1a [K04434]
* crkl (103044277): crk-like protein [K04438]
* dusp8b (103044388): dual specificity protein phosphatase 8 [K04459; EC 3.1.3.16, 3.1.3.48]
* cacng3a (103044488): voltage-dependent calcium channel gamma-3 subunit [K04868]
* tgfa (103044858): protransforming growth factor alpha isoform X1 [K08774]
* rasgrf1 (103044871): ras-specific guanine nucleotide-releasing factor 1 [K04349]
* map3k22 (103044968): mitogen-activated protein kinase kinase kinase 22 [K04421; EC 2.7.11.25]
* map2k4a (103045018): dual specificity mitogen-activated protein kinase kinase 4a isoform X1 [K04430; EC 2.7.12.2]
* fgfr3 (103045058): fibroblast growth factor receptor 3 isoform X1 [K05094; EC 2.7.10.1]
* 103045210: nuclear factor of activated T-cells, cytoplasmic 1 [K04446]
* igf2a (103045269): insulin-like growth factor 2a [K13769]
* igf1rb (103045439): insulin-like growth factor 1b receptor [K05087; EC 2.7.10.1]
* pdgfd (103045444): platelet-derived growth factor D isoform X1 [K05450]
* csf1a (103045744): macrophage colony-stimulating factor 1a [K05453]
* hsc70 (103045816): heat shock cognate 71 kDa protein [K03283]
* nradd (103045891): tumor necrosis factor receptor superfamily member 16 [K02583]
* hgfa (103045938): hepatocyte growth factor a isoform X1 [K05460]
* stmn1a (103045988): stathmin [K04381]
* cdc42 (103046070): cell division control protein 42 homolog isoform X1 [K04393]
* ppp3ccb (103046193): protein phosphatase 3, catalytic subunit, gamma isozyme, b isoform X1 [K04348; EC 3.1.3.16]
* irak4 (103046249): interleukin-1 receptor-associated kinase 4 [K04733; EC 2.7.11.1]
* map3k4 (103046281): mitogen-activated protein kinase kinase kinase 4 isoform X1 [K04428; EC 2.7.11.25]
* epha2a (103046288): ephrin type-A receptor 2a [K05103; EC 2.7.10.1]
* efna2a (103046441): ephrin-A2 [K05462]
* fgf10b (103046526): fibroblast growth factor 10b [K04358]
* map3k12 (103046562): mitogen-activated protein kinase kinase kinase 12 isoform X1 [K04423; EC 2.7.11.25]
* fas (103046657): uncharacterized protein fas isoform X1 [K04390]
* grb2a (103046713): growth factor receptor-bound protein 2a [K04364]
* tp53 (103046742): cellular tumor antigen p53 isoform X1 [K04451]
* fgf24 (103046764): fibroblast growth factor 24 isoform X1 [K04358]
* 103046990: RAS guanyl-releasing protein 2 [K12361]
* mapk14a (103046996): mitogen-activated protein kinase 14A isoform X1 [K04441; EC 2.7.11.24]
* rap1aa (103047011): RAP1A, member of RAS oncogene family a [K04353]
* lamtor3 (103047036): ragulator complex protein LAMTOR3 [K04370]
* tgfbr2l (103047038): TGF-beta receptor type-2 [K04388; EC 2.7.11.30]
* rac3a (103047109): ras-related C3 botulinum toxin substrate 3a [K07861]
* map3k14b (103047161): mitogen-activated protein kinase kinase kinase 14 [K04466; EC 2.7.11.25]
* cdc42l (103047218): cell division cycle 42, like [K04393]
* cacng3b (103047251): voltage-dependent calcium channel gamma-3 subunit [K04868]
* rras (103047285): ras-related protein R-Ras [K07830]
* hspa8b (103047344): heat shock protein family A (Hsp70) member 8b [K03283]
* mapk1 (103047585): mitogen-activated protein kinase 1 [K04371; EC 2.7.11.24]
* si:ch211-195b15.8 (103047588): tyrosine-protein phosphatase vhp-1 [K04459; EC 3.1.3.16, 3.1.3.48]
* fgf8b (103047603): fibroblast growth factor 8b [K04358]
* 103047689: heat shock protein beta-1 [K04455]
* mapta (103047794): microtubule-associated protein tau isoform X7 [K04380]
* srfb (107196809): serum response factor b isoform X1 [K04378]
* gng12a (107196998): guanine nucleotide-binding protein G(I)/G(S)/G(O) subunit gamma-12a [K04347]
* fosl1b (107197750): protein c-Fos [K04379]
* pgfa (107197829): vascular endothelial growth factor A [K16859]
* grb2b (111191028): growth factor receptor-bound protein 2b [K04364]
* ngfra (111191033): tumor necrosis factor receptor superfamily member 16 [K02583]
* 111191037: guanine nucleotide-binding protein G(I)/G(S)/G(O) subunit gamma-7 [K04347]
* dusp3b (111191377): dual specificity protein phosphatase 3 [K17614; EC 3.1.3.16, 3.1.3.48]
* fgf10a (111191476): fibroblast growth factor 10a [K04358]
* map2k6 (111191499): dual specificity mitogen-activated protein kinase kinase 6 isoform X1 [K04433; EC 2.7.12.2]
* 111191504: fibroblast growth factor 19-like [K22429]
* vegfc (111191781): vascular endothelial growth factor C [K05449]
* rac3b (111192386): ras-related C3 botulinum toxin substrate 3b [K07861]
* prkcab (111192909): protein kinase C alpha type isoform X1 [K02677; EC 2.7.11.13]
* cacng5b (111192910): voltage-dependent calcium channel gamma-5 subunit [K04870]
* rac1b (111192975): ras-related C3 botulinum toxin substrate 1b isoform X1 [K04392]
* rac2 (111193007): ras-related C3 botulinum toxin substrate 2 [K07860]
* fgf21 (111193096): fibroblast growth factor 21 isoform X2 [K22429]
* hsp70.1 (111193176): heat shock cognate 70-kd protein, tandem duplicate 1 isoform X2 [K03283]
* 111194918: ras-related C3 botulinum toxin substrate 1-like [K04392]
* 111194997: interleukin-1 beta-like [K04519]
* il1rl2 (111196468): interleukin 1 receptor type I [K04386]
* pgfb (125781108): placenta growth factor [K16859]
* map2k2a (125782187): dual specificity mitogen-activated protein kinase kinase 2a [K04369; EC 2.7.12.2]
* 125782414: growth arrest and DNA-damage-inducible protein [K04402]
* 125784446: dual specificity protein phosphatase 3 [K17614; EC 3.1.3.16, 3.1.3.48]
* 125785888: receptor tyrosine-protein kinase erbB-4 [K05085; EC 2.7.10.1]
* 125785907: receptor tyrosine-protein kinase erbB-4 [K05085; EC 2.7.10.1]
* 125788938: TGF-beta receptor type-2 [K04388; EC 2.7.11.30]
* fgf23 (125799130): fibroblast growth factor 23 [K22428]
* fgf6b (125799131): fibroblast growth factor 6b [K04358]

Compounds on the reference map, across all species:
Calcium cation; Diacylglycerol; Lipopolysaccharide; 3',5'-Cyclic AMP; D-myo-Inositol 1,4,5-trisphosphate

Diseases:
* Short-rib thoracic dysplasia (H02157)

Related pathways:
* Phosphatidylinositol signaling system; Cell cycle; p53 signaling pathway; Apoptosis; Wnt signaling pathway
